Glycolysis / Gluconeogenesis in Methanoculleus marisnigri JR1
Subsystem of KBase model GCF_000015825.1, a genome-scale metabolic model of Methanoculleus marisnigri JR1. It holds 15 reactions and 17 genes.
The model file names no subsystems; reactions are grouped by the subsystem or pathway that their identifiers have in BiGG, VMH, KEGG or MetaCyc, so a group may be only a fragment of its pathway.

1. ATP:pyruvate 2-O-phosphotransferase (rxn00148_c0), EC 2.7.1.40
   ATP + Pyruvate <=> ADP + Phosphoenolpyruvate + H+  (cytosol)
   Genes: pyk
   KEGG R00200

2. 2-phospho-D-glycerate hydro-lyase (phosphoenolpyruvate-forming) (rxn00459_c0), EC 4.2.1.11
   2-Phospho-D-glycerate <=> H2O + Phosphoenolpyruvate  (cytosol)
   Genes: eno and eno
   KEGG R00658

3. 2-Phospho-D-glycerate 2,3-phosphomutase (rxn01106_c0), EC 5.4.2.1, 5.4.2.11, 5.4.2.12
   2-Phospho-D-glycerate <=> 3-Phosphoglycerate  (cytosol)
   Genes: (gpmA and MEMAR_RS01635) or MEMAR_RS02040
   KEGG R01518

4. ATP:3-phospho-D-glycerate 1-phosphotransferase (rxn01100_c0), EC 2.7.2.3
   ATP + 3-Phosphoglycerate <=> ADP + 1,3-Bisphospho-D-glycerate  (cytosol)
   Genes: MEMAR_RS01375 and MEMAR_RS04560
   KEGG R01512

5. D-Glyceraldehyde-3-phosphate:NAD+ oxidoreductase(phosphorylating) (rxn00781_c0), EC 1.2.1.12, 1.2.1.59
   NAD + Phosphate + Glyceraldehyde3-phosphate <=> NADH + H+ + 1,3-Bisphospho-D-glycerate  (cytosol)
   Genes: MEMAR_RS12325
   KEGG R01061

6. 3-Phospho-D-glyceroyl phosphate phosphohydrolase (rxn01103_c0), EC 3.6.1.7
   H2O + 1,3-Bisphospho-D-glycerate => Phosphate + H+ + 3-Phosphoglycerate  (cytosol)
   Genes: MEMAR_RS03675
   KEGG R01515

7. D-Glyceraldehyde-3-phosphate:NADP+ oxidoreductase(phosphorylating) (rxn00782_c0), EC 1.2.1.13, 1.2.1.59
   NADPH + H+ + 1,3-Bisphospho-D-glycerate => NADP + Phosphate + Glyceraldehyde3-phosphate  (cytosol)
   Genes: MEMAR_RS12325
   KEGG R01063

8. D-glyceraldehyde-3-phosphate aldose-ketose-isomerase (rxn00747_c0), EC 5.3.1.1
   Glyceraldehyde3-phosphate <=> Glycerone-phosphate  (cytosol)
   Genes: tpiA
   KEGG R01015

9. Ethanol:NAD+ oxidoreductase (rxn00543_c0), EC 1.1.1.1, 1.1.1.71
   NAD + Ethanol <=> NADH + H+ + Acetaldehyde  (cytosol)
   Genes: ercA
   KEGG R00754

10. Acetaldehyde:NAD+ oxidoreductase (rxn00506_c0), EC 1.2.1.3, 1.2.1.5
   H2O + NAD + Acetaldehyde => NADH + Acetate + 2 H+  (cytosol)
   Genes: MEMAR_RS05895 and MEMAR_RS02740
   KEGG R00710

11. Acetate:CoA ligase (AMP-forming) (rxn00175_c0), EC 6.2.1.1
   ATP + CoA + Acetate <=> PPi + AMP + Acetyl-CoA + H+  (cytosol)
   Genes: acs and acs
   KEGG R00235

12. alpha-D-Glucose 6-phosphate ketol-isomerase (rxn01977_c0), EC 5.1.3.15, 5.3.1.9
   D-glucose-6-phosphate <=> beta-D-Glucose 6-phosphate  (cytosol)
   Genes: MEMAR_RS02355
   KEGG R02739

13. beta-D-Glucose 6-phosphate ketol-isomerase (rxn02380_c0), EC 5.3.1.9
   beta-D-Glucose 6-phosphate <=> D-fructose-6-phosphate  (cytosol)
   Genes: MEMAR_RS02355
   KEGG R03321

14. pyruvate:thiamin diphosphate acetaldehydetransferase (decarboxylating) (rxn00011_c0), EC 1.2.4.1, 2.2.1.6, 4.1.1.1
   Pyruvate + TPP + H+ => CO2 + 2-Hydroxyethyl-ThPP  (cytosol)
   Genes: ilvB and ilvN
   KEGG R00014

15. alpha-D-Glucose 1-phosphate 1,6-phosphomutase (rxn00704_c0), EC 5.4.2.2, 5.4.2.5
   D-glucose-6-phosphate => Glucose-1-phosphate  (cytosol)
   KEGG R08639